Organism: Mus musculus (translated from human by orthology)
Evidence: text mining, prediction, high-throughput screens or automatic expansion of pathway diagrams; not curated as such by hand

Text-mined or predicted regulation:
- Gsk3b (Glycogen synthase kinase-3 beta) acts on [this gene product] [NetworKIN; PMID 17570479]
- Mapk14 (Mitogen-activated protein kinase 14) acts on [this gene product] [NetworKIN; PMID 17570479]
- Mapk8 acts on [this gene product] [NetworKIN; PMID 17570479]
- Prkcb (Protein kinase C beta type) acts on [this gene product] [NetworKIN; PMID 17570479]
- Cebpd (CCAAT/enhancer-binding protein delta) induces transcription of [this gene product] [ExTRI; PMID 20439707]
- E2f4 (Transcription factor E2F4) regulates transcription of [this gene product] [HTRIdb, PAZAR, DoRothEA confidence D; PMID 17531812]
- Transcription factors without a cited paper, each regulates transcription of [this gene product]: Cebpa, E2f1, Egr1, Fos, Foxa1, Gata2, Gata3, Hnf4a, Prdm14, Sox2, Tal1, Tp53, Znf263 [PAZAR, DoRothEA confidence D]; Ets1, Stat1 [ARACNe-GTEx, PAZAR, DoRothEA confidence D]; Gata1 [ENCODE-proximal]; Glyr1 [ReMap, DoRothEA confidence D]
- Phosphorylation at Ser220 by Plk1 [PhosphoNetworks]
- Phosphorylation at Thr289 by Mapk14 [KEA; PMID 17570479]
- Phosphorylation at Ser291 by Cdk1 [KEA; PMID 17570479]; Gsk3b [KEA; PMID 17570479]; Mapk8 [KEA; PMID 17570479]
- Phosphorylation at Ser296 by Plk1 [PhosphoNetworks]
- Phosphorylation at Thr313 by Prkcb [KEA; PMID 17570479]
- Phosphorylation at Thr329 by Prkcb [KEA; PMID 17570479]
- Phosphorylation at Ser365 by Cdk2 [KEA; PMID 17570479]; Mapk8 [KEA; PMID 17570479]
- Phosphorylation at Ser387 by Plk1 [PhosphoNetworks]
- Phosphorylation at Thr447 by Mapk14 [KEA; PMID 17570479]

Target: Cdc27
Identifier: A2A6Q5
Protein name: Cell division cycle protein 27 homolog